One subsystem of ecHumanGEM (ecModels, model), a genome-scale metabolic model of Homo sapiens: 133 reactions and 31 genes.

1. (No1)
   H2O + 2 NAD+ + UDP-glucose + 0.00012626 prot_O60701 -> 3 H+ + 2 NADH + UDP-glucuronate  (cytosol)
   Genes: UGDH

2. (arm)
   H2O + trehalose -> pmet_HMR_4837  (extracellular)
   Genes: TREH or PGGHG

3. (No1)
   pmet_HMR_4837 [extracellular] + 6.2704e-07 prot_O43280 [cytosol] -> 2 glucose [extracellular]
   Genes: TREH

4. (No2)
   pmet_HMR_4837 [extracellular] + 6.2704e-07 prot_Q32M88 [cytosol] -> 2 glucose [extracellular]
   Genes: PGGHG

5. (arm)
   UDP-glucose -> pmet_HMR_9727  (cytosol)
   Genes: GYS1 or GYS2 or PPP1R3C or PPP1R3B

6. (No1)
   3.858e-06 prot_P13807 + pmet_HMR_9727 -> H+ + UDP + glycogen  (cytosol)
   Genes: GYS1

7. (No2)
   3.858e-06 prot_P54840 + pmet_HMR_9727 -> H+ + UDP + glycogen  (cytosol)
   Genes: GYS2

8. (No3)
   pmet_HMR_9727 + 3.858e-06 prot_Q9UQK1 -> H+ + UDP + glycogen  (cytosol)
   Genes: PPP1R3C

9. (No4)
   pmet_HMR_9727 + 3.858e-06 prot_Q86XI6 -> H+ + UDP + glycogen  (cytosol)
   Genes: PPP1R3B

10. (arm)
   H2O + maltodecaose -> pmet_HMR_8568  (cytosol)
   Genes: LYZL1 or AMY1B or AMY1C or AMY1A or AMY2B or AMY2A

11. (No1)
   pmet_HMR_8568 + 0.018519 prot_Q6UWQ5 -> fructose + maltononaose  (cytosol)
   Genes: LYZL1

12. (arm)
   2 H2O + maltononaose -> pmet_HMR_8570  (cytosol)
   Genes: LYZL1 or AMY1B or AMY1C or AMY1A or AMY2B or AMY2A

13. (No1)
   0.018519 prot_Q6UWQ5 + pmet_HMR_8570 -> 2 fructose + maltoheptaose  (cytosol)
   Genes: LYZL1

14. (arm)
   H2O + maltoheptaose -> pmet_HMR_8572  (cytosol)
   Genes: LYZL1 or AMY1B or AMY1C or AMY1A or AMY2B or AMY2A

15. (No1)
   0.018519 prot_Q6UWQ5 + pmet_HMR_8572 -> fructose + maltohexaose  (cytosol)
   Genes: LYZL1

16. (arm)
   H2O + maltohexaose -> pmet_HMR_8574  (cytosol)
   Genes: LYZL1 or AMY1B or AMY1C or AMY1A or AMY2B or AMY2A

17. (No1)
   0.018519 prot_Q6UWQ5 + pmet_HMR_8574 -> fructose + maltopentaose  (cytosol)
   Genes: LYZL1

18. (arm)
   H2O + maltopentaose -> pmet_HMR_8576  (cytosol)
   Genes: LYZL1 or AMY1B or AMY1C or AMY1A or AMY2B or AMY2A

19. (No1)
   0.018519 prot_Q6UWQ5 + pmet_HMR_8576 -> fructose + maltotetraose  (cytosol)
   Genes: LYZL1

20. (arm)
   H2O + maltotetraose -> pmet_HMR_8578  (cytosol)
   Genes: LYZL1 or AMY1B or AMY1C or AMY1A or AMY2B or AMY2A

21. (No1)
   0.018519 prot_Q6UWQ5 + pmet_HMR_8578 -> fructose + maltotriose  (cytosol)
   Genes: LYZL1

22. (arm)
   H2O + maltotriose -> pmet_HMR_8591  (cytosol)
   Genes: GANC or MGAM

23. (No1)
   6.2704e-07 prot_Q8TET4 + pmet_HMR_8591 -> glucose + maltose  (cytosol)
   Genes: GANC

24. (arm)
   H2O + maltose -> pmet_HMR_8582  (cytosol)
   Genes: LYZL1 or AMY1B or AMY1C or AMY1A or AMY2B or AMY2A

25. (No1)
   0.018519 prot_Q6UWQ5 + pmet_HMR_8582 -> 2 fructose  (cytosol)
   Genes: LYZL1

26. (No2)
   6.2704e-07 prot_P04745 + pmet_HMR_8582 -> 2 fructose  (cytosol)
   Genes: AMY1B

27. (No3)
   6.2704e-07 prot_P19961 + pmet_HMR_8582 -> 2 fructose  (cytosol)
   Genes: AMY1C

28. (No4)
   6.2704e-07 prot_P04746 + pmet_HMR_8582 -> 2 fructose  (cytosol)
   Genes: AMY1A

29. (arm)
   H2O + maltose -> pmet_HMR_8587  (cytosol)
   Genes: GANC or MGAM

30. (No1)
   2.0276e-06 prot_Q8TET4 + pmet_HMR_8587 -> 2 glucose  (cytosol)
   Genes: GANC

31. (No2)
   2.0276e-06 prot_O43451 + pmet_HMR_8587 -> 2 glucose  (cytosol)
   Genes: MGAM

32. (No2)
   6.2704e-07 prot_O43451 + pmet_HMR_8591 -> glucose + maltose  (cytosol)
   Genes: MGAM

33. (arm)
   H2O + maltotriose -> pmet_HMR_8580  (cytosol)
   Genes: LYZL1 or AMY1B or AMY1C or AMY1A or AMY2B or AMY2A

34. (No1)
   0.018519 prot_Q6UWQ5 + pmet_HMR_8580 -> fructose + maltose  (cytosol)
   Genes: LYZL1

35. (No2)
   6.2704e-07 prot_P04745 + pmet_HMR_8580 -> fructose + maltose  (cytosol)
   Genes: AMY1B

36. (No3)
   6.2704e-07 prot_P19961 + pmet_HMR_8580 -> fructose + maltose  (cytosol)
   Genes: AMY1C

37. (No4)
   6.2704e-07 prot_P04746 + pmet_HMR_8580 -> fructose + maltose  (cytosol)
   Genes: AMY1A

38. (No2)
   6.2704e-07 prot_P04745 + pmet_HMR_8578 -> fructose + maltotriose  (cytosol)
   Genes: AMY1B

39. (No3)
   6.2704e-07 prot_P19961 + pmet_HMR_8578 -> fructose + maltotriose  (cytosol)
   Genes: AMY1C

40. (No4)
   6.2704e-07 prot_P04746 + pmet_HMR_8578 -> fructose + maltotriose  (cytosol)
   Genes: AMY1A

41. (No2)
   6.2704e-07 prot_P04745 + pmet_HMR_8576 -> fructose + maltotetraose  (cytosol)
   Genes: AMY1B

42. (No3)
   6.2704e-07 prot_P19961 + pmet_HMR_8576 -> fructose + maltotetraose  (cytosol)
   Genes: AMY1C

43. (No4)
   6.2704e-07 prot_P04746 + pmet_HMR_8576 -> fructose + maltotetraose  (cytosol)
   Genes: AMY1A

44. (No2)
   6.2704e-07 prot_P04745 + pmet_HMR_8574 -> fructose + maltopentaose  (cytosol)
   Genes: AMY1B

45. (No3)
   6.2704e-07 prot_P19961 + pmet_HMR_8574 -> fructose + maltopentaose  (cytosol)
   Genes: AMY1C

46. (No4)
   6.2704e-07 prot_P04746 + pmet_HMR_8574 -> fructose + maltopentaose  (cytosol)
   Genes: AMY1A

47. (No2)
   6.2704e-07 prot_P04745 + pmet_HMR_8572 -> fructose + maltohexaose  (cytosol)
   Genes: AMY1B

48. (No3)
   6.2704e-07 prot_P19961 + pmet_HMR_8572 -> fructose + maltohexaose  (cytosol)
   Genes: AMY1C

49. (No4)
   6.2704e-07 prot_P04746 + pmet_HMR_8572 -> fructose + maltohexaose  (cytosol)
   Genes: AMY1A

50. (No2)
   6.2704e-07 prot_P04745 + pmet_HMR_8570 -> 2 fructose + maltoheptaose  (cytosol)
   Genes: AMY1B

51. (No3)
   6.2704e-07 prot_P19961 + pmet_HMR_8570 -> 2 fructose + maltoheptaose  (cytosol)
   Genes: AMY1C

52. (No4)
   6.2704e-07 prot_P04746 + pmet_HMR_8570 -> 2 fructose + maltoheptaose  (cytosol)
   Genes: AMY1A

53. (No2)
   pmet_HMR_8568 + 6.2704e-07 prot_P04745 -> fructose + maltononaose  (cytosol)
   Genes: AMY1B

54. (No3)
   pmet_HMR_8568 + 6.2704e-07 prot_P19961 -> fructose + maltononaose  (cytosol)
   Genes: AMY1C

55. (No4)
   pmet_HMR_8568 + 6.2704e-07 prot_P04746 -> fructose + maltononaose  (cytosol)
   Genes: AMY1A

56. (arm)
   H2O + maltodecaose -> pmet_HMR_8569  (extracellular)
   Genes: LYZL1 or AMY1B or AMY1C or AMY1A or AMY2B or AMY2A

57. (No1)
   0.018519 prot_Q6UWQ5 [cytosol] + pmet_HMR_8569 [extracellular] -> glucose [extracellular] + maltononaose [extracellular]
   Genes: LYZL1

58. (arm)
   2 H2O + maltononaose -> pmet_HMR_8571  (extracellular)
   Genes: LYZL1 or AMY1B or AMY1C or AMY1A or AMY2B or AMY2A

59. (No1)
   0.018519 prot_Q6UWQ5 [cytosol] + pmet_HMR_8571 [extracellular] -> 2 glucose [extracellular] + maltoheptaose [extracellular]
   Genes: LYZL1

60. (arm)
   H2O + maltoheptaose -> pmet_HMR_8573  (extracellular)
   Genes: LYZL1 or AMY1B or AMY1C or AMY1A or AMY2B or AMY2A

61. (No1)
   0.018519 prot_Q6UWQ5 [cytosol] + pmet_HMR_8573 [extracellular] -> glucose [extracellular] + maltohexaose [extracellular]
   Genes: LYZL1

62. (arm)
   H2O + maltohexaose -> pmet_HMR_8575  (extracellular)
   Genes: LYZL1 or AMY1B or AMY1C or AMY1A or AMY2B or AMY2A

63. (No1)
   0.018519 prot_Q6UWQ5 [cytosol] + pmet_HMR_8575 [extracellular] -> glucose [extracellular] + maltopentaose [extracellular]
   Genes: LYZL1

64. (arm)
   H2O + maltopentaose -> pmet_HMR_8577  (extracellular)
   Genes: LYZL1 or AMY1B or AMY1C or AMY1A or AMY2B or AMY2A

65. (No1)
   0.018519 prot_Q6UWQ5 [cytosol] + pmet_HMR_8577 [extracellular] -> glucose [extracellular] + maltotetraose [extracellular]
   Genes: LYZL1

66. (arm)
   H2O + maltotetraose -> pmet_HMR_8579  (extracellular)
   Genes: LYZL1 or AMY1B or AMY1C or AMY1A or AMY2B or AMY2A

67. (No1)
   0.018519 prot_Q6UWQ5 [cytosol] + pmet_HMR_8579 [extracellular] -> glucose [extracellular] + maltotriose [extracellular]
   Genes: LYZL1

68. (arm)
   H2O + maltotriose -> pmet_HMR_8581  (extracellular)
   Genes: LYZL1 or AMY1B or AMY1C or AMY1A or AMY2B or AMY2A

69. (No1)
   0.018519 prot_Q6UWQ5 [cytosol] + pmet_HMR_8581 [extracellular] -> glucose [extracellular] + maltose [extracellular]
   Genes: LYZL1

70. (arm)
   H2O + maltose -> pmet_HMR_3989  (extracellular)
   Genes: CAPN3 or GAA or GANC or MGAM

71. (No1)
   pmet_HMR_3989 [extracellular] + 7.6313e-07 prot_P20807 [cytosol] -> 2 glucose [extracellular]
   Genes: CAPN3

72. (No2)
   pmet_HMR_3989 [extracellular] + 2.0276e-06 prot_P10253 [cytosol] -> 2 glucose [extracellular]
   Genes: GAA

73. (No3)
   pmet_HMR_3989 [extracellular] + 2.0276e-06 prot_Q8TET4 [cytosol] -> 2 glucose [extracellular]
   Genes: GANC

74. (No4)
   pmet_HMR_3989 [extracellular] + 2.0276e-06 prot_O43451 [cytosol] -> 2 glucose [extracellular]
   Genes: MGAM

75. (No2)
   6.2704e-07 prot_P04745 [cytosol] + pmet_HMR_8581 [extracellular] -> glucose [extracellular] + maltose [extracellular]
   Genes: AMY1B

76. (No3)
   6.2704e-07 prot_P19961 [cytosol] + pmet_HMR_8581 [extracellular] -> glucose [extracellular] + maltose [extracellular]
   Genes: AMY1C

77. (No4)
   6.2704e-07 prot_P04746 [cytosol] + pmet_HMR_8581 [extracellular] -> glucose [extracellular] + maltose [extracellular]
   Genes: AMY1A

78. (No2)
   6.2704e-07 prot_P04745 [cytosol] + pmet_HMR_8579 [extracellular] -> glucose [extracellular] + maltotriose [extracellular]
   Genes: AMY1B

79. (No3)
   6.2704e-07 prot_P19961 [cytosol] + pmet_HMR_8579 [extracellular] -> glucose [extracellular] + maltotriose [extracellular]
   Genes: AMY1C

80. (No4)
   6.2704e-07 prot_P04746 [cytosol] + pmet_HMR_8579 [extracellular] -> glucose [extracellular] + maltotriose [extracellular]
   Genes: AMY1A

81. (No2)
   6.2704e-07 prot_P04745 [cytosol] + pmet_HMR_8577 [extracellular] -> glucose [extracellular] + maltotetraose [extracellular]
   Genes: AMY1B

82. (No3)
   6.2704e-07 prot_P19961 [cytosol] + pmet_HMR_8577 [extracellular] -> glucose [extracellular] + maltotetraose [extracellular]
   Genes: AMY1C

83. (No4)
   6.2704e-07 prot_P04746 [cytosol] + pmet_HMR_8577 [extracellular] -> glucose [extracellular] + maltotetraose [extracellular]
   Genes: AMY1A

84. (No2)
   6.2704e-07 prot_P04745 [cytosol] + pmet_HMR_8575 [extracellular] -> glucose [extracellular] + maltopentaose [extracellular]
   Genes: AMY1B

85. (No3)
   6.2704e-07 prot_P19961 [cytosol] + pmet_HMR_8575 [extracellular] -> glucose [extracellular] + maltopentaose [extracellular]
   Genes: AMY1C

86. (No4)
   6.2704e-07 prot_P04746 [cytosol] + pmet_HMR_8575 [extracellular] -> glucose [extracellular] + maltopentaose [extracellular]
   Genes: AMY1A

87. (No2)
   6.2704e-07 prot_P04745 [cytosol] + pmet_HMR_8573 [extracellular] -> glucose [extracellular] + maltohexaose [extracellular]
   Genes: AMY1B

88. (No3)
   6.2704e-07 prot_P19961 [cytosol] + pmet_HMR_8573 [extracellular] -> glucose [extracellular] + maltohexaose [extracellular]
   Genes: AMY1C

89. (No4)
   6.2704e-07 prot_P04746 [cytosol] + pmet_HMR_8573 [extracellular] -> glucose [extracellular] + maltohexaose [extracellular]
   Genes: AMY1A

90. (No2)
   6.2704e-07 prot_P04745 [cytosol] + pmet_HMR_8571 [extracellular] -> 2 glucose [extracellular] + maltoheptaose [extracellular]
   Genes: AMY1B

91. (No3)
   6.2704e-07 prot_P19961 [cytosol] + pmet_HMR_8571 [extracellular] -> 2 glucose [extracellular] + maltoheptaose [extracellular]
   Genes: AMY1C

92. (No4)
   6.2704e-07 prot_P04746 [cytosol] + pmet_HMR_8571 [extracellular] -> 2 glucose [extracellular] + maltoheptaose [extracellular]
   Genes: AMY1A

93. (No2)
   6.2704e-07 prot_P04745 [cytosol] + pmet_HMR_8569 [extracellular] -> glucose [extracellular] + maltononaose [extracellular]
   Genes: AMY1B

94. (No3)
   6.2704e-07 prot_P19961 [cytosol] + pmet_HMR_8569 [extracellular] -> glucose [extracellular] + maltononaose [extracellular]
   Genes: AMY1C

95. (No4)
   6.2704e-07 prot_P04746 [cytosol] + pmet_HMR_8569 [extracellular] -> glucose [extracellular] + maltononaose [extracellular]
   Genes: AMY1A

96. (No1)
   H2O [lysosome] + maltotriose [lysosome] + 6.2704e-07 prot_P10253 [cytosol] -> glucose [lysosome] + maltose [lysosome]
   Genes: GAA

97. (No1)
   H2O [lysosome] + maltose [lysosome] + 2.0276e-06 prot_P10253 [cytosol] -> 2 glucose [lysosome]
   Genes: GAA

98. (No1)
   8 H2O [extracellular] + starch structure 1 [extracellular] + 6.2704e-07 prot_O43451 [cytosol] -> 8 glucose [extracellular] + starch structure 2 [extracellular]
   Genes: MGAM

99. (No1)
   H2O [extracellular] + starch structure 2 [extracellular] + 2.0276e-06 prot_P14410 [cytosol] -> glucose [extracellular] + maltose [extracellular]
   Genes: SI

100. Alpha-Amylase, Extracellular (Glygn2 -> Glygn4) (arm)
   8 H2O + glycogenin G4G7 -> pmet_AMY2e  (extracellular)
   Genes: (SLC7A9 and SLC3A1) or SLC3A2 or AMY1B or AMY1C or AMY1A or AMY2B or AMY2A

101. Alpha-Amylase, Extracellular (Glygn2 -> Glygn4) (No1)
   pmet_AMY2e [extracellular] + 6.2704e-07 prot_P82251 [cytosol] + 6.2704e-07 prot_Q07837 [cytosol] -> 8 glucose [extracellular] + Glycogen, Structure 4 (Glycogenin-1,6-{2[1,4-Glc], [1,4-Glc]}) [extracellular]
   Genes: SLC7A9 and SLC3A1

102. Oligo-1, 6-Glucosidase (Glygn4 -> Glygn5), Extracellular (No1)
   H2O [extracellular] + Glycogen, Structure 4 (Glycogenin-1,6-{2[1,4-Glc], [1,4-Glc]}) [extracellular] + 2.0276e-06 prot_P14410 [cytosol] -> glucose [extracellular] + Glycogen, Structure 5 (Glycogenin-2[1,4-Glc]) [extracellular]
   Genes: SI

103. Alpha-Amylase, Extracellular (Glygn2 -> Glygn4) (No2)
   pmet_AMY2e [extracellular] + 6.2704e-07 prot_P08195 [cytosol] -> 8 glucose [extracellular] + Glycogen, Structure 4 (Glycogenin-1,6-{2[1,4-Glc], [1,4-Glc]}) [extracellular]
   Genes: SLC3A2

104. Alpha-Amylase, Extracellular (Glygn2 -> Glygn4) (No3)
   6.2704e-07 prot_P04745 [cytosol] + pmet_AMY2e [extracellular] -> 8 glucose [extracellular] + Glycogen, Structure 4 (Glycogenin-1,6-{2[1,4-Glc], [1,4-Glc]}) [extracellular]
   Genes: AMY1B

105. Alpha-Amylase, Extracellular (Glygn2 -> Glygn4) (No4)
   6.2704e-07 prot_P19961 [cytosol] + pmet_AMY2e [extracellular] -> 8 glucose [extracellular] + Glycogen, Structure 4 (Glycogenin-1,6-{2[1,4-Glc], [1,4-Glc]}) [extracellular]
   Genes: AMY1C

106. Alpha-Amylase, Extracellular (Glygn2 -> Glygn4) (No5)
   6.2704e-07 prot_P04746 [cytosol] + pmet_AMY2e [extracellular] -> 8 glucose [extracellular] + Glycogen, Structure 4 (Glycogenin-1,6-{2[1,4-Glc], [1,4-Glc]}) [extracellular]
   Genes: AMY1A

107. Alpha, Alpha-Trehalase (arm)
   H2O + trehalose -> pmet_TREH  (cytosol)
   Genes: TREH or PGGHG

108. Alpha, Alpha-Trehalase (No1)
   6.2704e-07 prot_O43280 + pmet_TREH -> 2 glucose  (cytosol)
   Genes: TREH

109. Alpha, Alpha-Trehalase (No2)
   6.2704e-07 prot_Q32M88 + pmet_TREH -> 2 glucose  (cytosol)
   Genes: PGGHG

110. UDPglucose Pyrophosphohydrolase (arm)
   H2O + UDP-glucose -> pmet_r0093  (extracellular)
   Genes: ENPP3 or ENPP1

111. UDPglucose Pyrophosphohydrolase (No1)
   6.3131e-08 prot_O14638 [cytosol] + pmet_r0093 [extracellular] -> 2 H+ [extracellular] + UMP [extracellular] + glucose-1-phosphate [extracellular]
   Genes: ENPP3

112. UDPglucose Pyrophosphohydrolase (No2)
   6.3131e-08 prot_P22413 [cytosol] + pmet_r0093 [extracellular] -> 2 H+ [extracellular] + UMP [extracellular] + glucose-1-phosphate [extracellular]
   Genes: ENPP1

113. (arm)
   glycogenin + 8 UDP-glucose -> pmet_HMR_5395  (cytosol)
   Genes: GYG2 or GYG1

114. (No1)
   pmet_HMR_5395 + 0.12143 prot_O15488 -> glycogenin G8 + 8 H+ + 8 UDP  (cytosol)
   Genes: GYG2

115. (arm)
   glycogenin G8 + 3 UDP-glucose -> pmet_HMR_5396  (cytosol)
   Genes: GYG2 or GYS1 or GYS2 or GYG1

116. (No1)
   0.045537 prot_O15488 + pmet_HMR_5396 -> glycogenin G11 + 3 H+ + 3 UDP  (cytosol)
   Genes: GYG2

117. (No1)
   glycogenin G11 + 5.0875e-08 prot_Q04446 -> glycogenin G4G7  (cytosol)
   Genes: GBE1

118. (arm)
   glycogenin G4G7 + 3 Pi -> pmet_HMR_5398  (cytosol)
   Genes: PYGM or PYGL or PYGB

119. (No1)
   pmet_HMR_5398 + 5.0875e-08 prot_P11217 -> 3 glucose-1-phosphate + glycogenin G4G4  (cytosol)
   Genes: PYGM

120. (No1)
   1,3-bisphospho-D-glycerate + glucose-1-phosphate + 2.3501e-07 prot_Q6PCE3 -> 3-phospho-D-glycerate + glucose-1,6-bisphosphate  (cytosol)
   Genes: PGM2L1

121. (No1)
   glycogenin G4G4 + 5.0875e-08 prot_P35573 -> glycogenin G7G1  (cytosol)
   Genes: AGL

122. (No1)
   glycogenin G7G1 + H2O + 5.0875e-08 prot_P35573 -> glucose + glycogenin G7  (cytosol)
   Genes: AGL

123. (arm)
   glycogenin G7 + 7 Pi -> pmet_HMR_5401  (cytosol)
   Genes: PYGM or PYGL or PYGB

124. (No1)
   5.0875e-08 prot_P11217 + pmet_HMR_5401 -> 7 glucose-1-phosphate + glycogenin  (cytosol)
   Genes: PYGM

125. (No2)
   5.0875e-08 prot_P06737 + pmet_HMR_5401 -> 7 glucose-1-phosphate + glycogenin  (cytosol)
   Genes: PYGL

126. (No3)
   5.0875e-08 prot_P11216 + pmet_HMR_5401 -> 7 glucose-1-phosphate + glycogenin  (cytosol)
   Genes: PYGB

127. Glycogen Debranching Enzyme (No1)
   glycogenin G4G4 + H2O + 5.0875e-08 prot_P35573 -> glucose + glycogenin G7  (cytosol)
   Genes: AGL

128. (No2)
   pmet_HMR_5398 + 5.0875e-08 prot_P06737 -> 3 glucose-1-phosphate + glycogenin G4G4  (cytosol)
   Genes: PYGL

129. (No3)
   pmet_HMR_5398 + 5.0875e-08 prot_P11216 -> 3 glucose-1-phosphate + glycogenin G4G4  (cytosol)
   Genes: PYGB

130. (No2)
   pmet_HMR_5396 + 1.1574e-05 prot_P13807 -> glycogenin G11 + 3 H+ + 3 UDP  (cytosol)
   Genes: GYS1

131. (No3)
   pmet_HMR_5396 + 1.1574e-05 prot_P54840 -> glycogenin G11 + 3 H+ + 3 UDP  (cytosol)
   Genes: GYS2

132. (No4)
   0.045537 prot_P46976 + pmet_HMR_5396 -> glycogenin G11 + 3 H+ + 3 UDP  (cytosol)
   Genes: GYG1

133. (No2)
   pmet_HMR_5395 + 0.12143 prot_P46976 -> glycogenin G8 + 8 H+ + 8 UDP  (cytosol)
   Genes: GYG1

Subsystem: Starch and sucrose metabolism